Organism: Shigella flexneri. Proteins placed by automatic annotation (unreviewed entries).

Sub-pathway: L-cysteine from L-serine
Step 2 of 2: cysteine synthase (EC 2.5.1.47). Genes: cysM (SF2476, A0A0H2V0Z7), cysK (SF2469, A0A384LL55)
  O-acetyl-L-serine + hydrogen sulfide = L-cysteine + acetate [RHEA:14829]

Pathway: L-cysteine biosynthesis (amino-acid biosynthesis) in Shigella flexneri.
